Organism: Oryza glaberrima
Source: OglaberrimaCyc enzyme list, placed on PMN pathways by enzyme name (computationally predicted pathway/genome database)

Steps:
1. a jasmonate + dioxygen + NADPH + H+ => tuberonic acid + NADP+ + H2O (EC 1.14.13.dl)
   no enzyme is linked to this step in the database
2. tuberonic acid + 3'-phosphoadenylyl-sulfate => adenosine 3',5'-bisphosphate + a 12-hydroxyjasmonate sulfate + H+ (EC 2.8.2)
   enzyme: 12-hydroxyjasmonate sulfotransferase, encoded by ORGLA04G0163900, ORGLA09G0021500, ORGLA02G0241600

Genes (3): ORGLA04G0163900, ORGLA09G0021500, ORGLA02G0241600

Pathway name: hydroxyjasmonate sulfate biosynthesis

Identifier: PWY-6235
Synonyms: OHJA sulfate biosynthesis; hydroxyjasmonic acid sulfate biosynthesis
Pathway class: Jasmonate Biosynthesis
Linked pathways: a jasmonate -> jasmonic acid biosynthesis; (-)-jasmonate -> jasmonic acid biosynthesis
Evidence in the reference record: experimental
References: PMID 12637544

Summary (from the reference record of this pathway):
Jasmonates are an important class of compounds, related to jasmonic acid, found in many, if not all, plant species. These compounds may participate in a number of biological processes including resistance to herbivores and some pathogens, senescence, reproductive development, and protection against ozone (reviewed in [PMID 19025383, 16807821, 17513307]). Many different jasmonate precursors and jasmonate derivatives, including trans-12-hydroxyjasmonate (12-OHJA) and a 12-hydroxyjasmonate sulfate (12-OHJA sulfate) have been identified throughout the plant kingdom [PMID 17995915]. No biological activity has been attributed to the sulfated 12-OHJA derivative. Unlike the active compound, methyl JA, a 12-hydroxyjasmonate sulfate does not inhibit germination or root elongation in tomato seedlings [PMID 17995915]. Moreover, this is not likely to be a hydrolyzable storage form of hydroxyjasmonate because the Arabidopsis genome is not predicted to encode sulfatases [PMID 12637544]. The biological relevance of 12-OHJA is more ambiguous. trans-12-hydroxyjasmonate behaves the same as a 12-hydroxyjasmonate sulfate in root growth and germination assays in tomato, suggesting that it is also biologically inactive in that species [PMID 17995915]. However, 12-OHJA can induce tuber formation in potatoes. 12-OHJA also prompts distinct sets of transcriptional changes when compared to other jasmonates in tomato [PMID 17995915]. Neither of these compounds has been functionally characterized in Arabidopsis thaliana. Two enzymes are required for this biological pathway. To date, no hydroxylase capable of catalyzing the formation of trans-12-hydroxyjasmonate or an 11-hydroxyjasmonate have been identified. But, in vitro analyses have led to the indentification of an enzyme, sulfotransferase, capable of acting on both these substrates [PMID 12637544]. As seen with other aspects of the JA biosynthetic pathway, there may be multiple levels of regulation controlling the synthesis of these compounds. For example, transcript levels of the ST2A enzyme are up-regulated by its substrate, trans-12-hydroxyjasmonate indicating a possible feed-forward loop to tightly regulate the level of free 12-OHJA in Arabidopsis thaliana [PMID 12637544].
